Myo-inositol degradation into acetyl-CoA in Chengkuizengella marina

Class: Polyol metabolism. Proteins placed by automatic annotation (unreviewed entries).

Sub-pathway: acetyl-CoA from myo-inositol
Step 5 of 7: 5-dehydro-2-deoxygluconokinase (EC 2.7.1.92). Genes: iolC (ERL59_02545, A0A6N9PWD6)
  5-dehydro-2-deoxy-D-gluconate + ATP = 6-phospho-5-dehydro-2-deoxy-D-gluconate + ADP + H(+) [RHEA:13497]
Step 7 of 7: methylmalonate-semialdehyde dehydrogenase (CoA acylating) (EC 1.2.1.27). Genes: iolA (ERL59_02550, A0A6N9Q127)
  3-oxopropanoate + NAD(+) + CoA + H2O = hydrogencarbonate + acetyl-CoA + NADH + H(+) [RHEA:76615]
  2-methyl-3-oxopropanoate + NAD(+) + CoA + H2O = propanoyl-CoA + hydrogencarbonate + NADH + H(+) [RHEA:20804]
